# Monobactam biosynthesis - Xanthomonas medicagonis
KEGG pathway xmd00261
Organism: Xanthomonas medicagonis (Prokaryotes > Bacteria > other Gammaproteobacteria > Xanthomonas)
Projected from a reference pathway through KEGG orthologs, so not all of it need apply to this organism.
Only part of this genome's gene assignments is listed here.
Class: Metabolism > Biosynthesis of other secondary metabolites

[Reactions]
* L-Aspartate => 4-Phospho-L-aspartate. ATP + L-Aspartate <=> ADP + 4-Phospho-L-aspartate (R00480, EC 2.7.2.4). Catalysed by bifunctional aspartokinase / homoserine dehydrogenase 1: thrA (AB3X07_12245); bifunctional diaminopimelate decarboxylase / aspartate kinase: AB3X07_07765.
* Sulfate => Adenylyl sulfate. ATP + Sulfate <=> Diphosphate + Adenylyl sulfate (R00529, EC 2.7.7.4). Catalysed by bifunctional enzyme CysN/CysC: cysN (AB3X07_05890); sulfate adenylyltransferase subunit 2: cysD (AB3X07_05885).
* Pyruvate + L-Aspartate 4-semialdehyde => (2S,4S)-4-Hydroxy-2,3,4,5-tetrahydrodipicolinate. L-Aspartate 4-semialdehyde + Pyruvate <=> (2S,4S)-4-Hydroxy-2,3,4,5-tetrahydrodipicolinate + H2O (R10147, EC 4.3.3.7). Catalysed by 4-hydroxy-tetrahydrodipicolinate synthase: AB3X07_03625, dapA (AB3X07_12480).
* (2S,4S)-4-Hydroxy-2,3,4,5-tetrahydrodipicolinate => 2,3,4,5-Tetrahydrodipicolinate. 2,3,4,5-Tetrahydrodipicolinate + NAD+ + H2O <=> (2S,4S)-4-Hydroxy-2,3,4,5-tetrahydrodipicolinate + NADH + H+ (R04198, EC 1.17.1.8). Catalysed by 4-hydroxy-tetrahydrodipicolinate reductase: dapB (AB3X07_12025).
* (2S,4S)-4-Hydroxy-2,3,4,5-tetrahydrodipicolinate => 2,3,4,5-Tetrahydrodipicolinate. 2,3,4,5-Tetrahydrodipicolinate + NADP+ + H2O <=> (2S,4S)-4-Hydroxy-2,3,4,5-tetrahydrodipicolinate + NADPH + H+ (R04199, EC 1.17.1.8). Catalysed by 4-hydroxy-tetrahydrodipicolinate reductase: dapB.

[Other genes on the map]
* AB3X07_15050: aspartate-semialdehyde dehydrogenase [K00133; EC 1.2.1.11]
